Organism: Microbispora bryophytorum. Proteins placed by automatic annotation (unreviewed entries).

Sub-pathway: FAD from FMN
Step 1 of 1: FAD synthase (EC 2.7.7.2); riboflavin kinase (EC 2.7.1.26). Genes: GCM10011574_65990 (A0A8H9LJV4)
  FMN + ATP + H(+) = FAD + diphosphate [RHEA:17237]
  riboflavin + ATP = FMN + ADP + H(+) [RHEA:14357]

Pathway: FAD biosynthesis (cofactor biosynthesis) in Microbispora bryophytorum.
